Organism: Daejeonella rubra. Proteins placed by automatic annotation (unreviewed entries).

Sub-pathway: glycine from L-serine
Step 1 of 1: glycine hydroxymethyltransferase (EC 2.1.2.1). Genes: glyA (SAMN05421813_13624, A0A1G9Y823)
  (6R)-5,10-methylene-5,6,7,8-tetrahydrofolate + glycine + H2O = (6S)-5,6,7,8-tetrahydrofolate + L-serine [RHEA:15481]

Pathway: glycine biosynthesis (amino-acid biosynthesis) in Daejeonella rubra.
